11 > 4 > 1 > 1 > 2
Solanum tuberosum, MapMan bin assignment (Mercator4 v7, UniTato)

Identifier: 11.4.1.1.2
Parent bin: Chromatin organisation > nucleosome remodeling > SWI/SNF chromatin remodeling complexes > shared BRM/SYD/MINU-associated module

Genes assigned to this bin (1):
- Soltu.DM.12G012410
